Tricin biosynthesis

Organism: Malus domestica
Source: Plant Reactome R-MDO-9609573; GO: flavonoid biosynthetic process (GO:0009813)

Inferred computationally, by protein orthology, from the curated rice pathway; names of forms and residue numbers follow that pathway's proteins.

Part of: Secondary metabolism

Steps (the source gives no order; links and order are inferred where one step's product is used by another):

Step 1: Desaturation of Naringenin
naringenin + 2OG + O2 → apigenin + SUCCA + H2O + CO2
Location: cytosol
Catalyst: Homologues of CYP93G1, flavone synthase activity (EC 1.14.20.5)
Where:
  naringenin = (S)-naringenin
  2OG = 2-oxoglutarate(2-)
  SUCCA = succinate(2-)
  Homologues of CYP93G1 = any of LOC103429985, LOC103418814
Next: step 2

Step 2: Conversion of apigenein to luteolin
NADPH + apigenin + O2 → H2O + luteolin + NADP+
Location: cytosol

Step 3: Conversion of chrysoeriol to selgin
Chrysoeriol + O2 + NADPH → H2O + Selgin + NADP+
Location: cytosol
Catalyst: Homologues of CYP75B4 [endoplasmic reticulum membrane], flavonoid 3'-monooxygenase activity (EC 1.14.14.82)
Where:
  Chrysoeriol = 4',5,7-trihydroxy-3'-methoxyflavone
  Selgin = 3'-O-methyltricetin
  Homologues of CYP75B4 = any of LOC103455413, LOC103437875

Members (4): LOC103418814, LOC103429985, LOC103437875, LOC103455413